Galactose metabolism in Veillonella sp 3 1 44
Subsystem of AGORA2 Veillonella sp 3 1 44, a genome-scale metabolic model of Veillonella sp 3 1 44, version 2.01. It holds 3 reactions and 5 genes.

1. Galactose-1-Phosphate Uridylyltransferase (GALT), EC 2.7.7.10, 2.7.7.64
   D-galactopyranose 1-phosphate + H+ + UTP ⇌ Diphosphate + UDP-D-galactose(2-)  (cytosol)
   Genes: 457416.3.peg.990

2. UDPglucose 4-Epimerase (UDPG4E), EC 5.1.3.2
   UDPglucose ⇌ UDP-D-galactose(2-)  (cytosol)
   Genes: (457416.3.peg.57 and 457416.3.peg.60) or 457416.3.peg.777

3. UTP-Glucose-1-Phosphate Uridylyltransferase (GALU), EC 2.7.7.9
   D-Glucose 1-phosphate + H+ + UTP ⇌ Diphosphate + UDPglucose  (cytosol)
   Genes: 457416.3.peg.48

Genes: 457416.3.peg.990, 457416.3.peg.48, 457416.3.peg.57, 457416.3.peg.60, 457416.3.peg.777